Biosynthesis of vancomycin group antibiotics - Dechloromonas aquae
KEGG pathway daj01055
Organism: Dechloromonas aquae (Prokaryotes > Bacteria > Betaproteobacteria > Dechloromonas)
Genes are placed on KEGG's reference pathway by orthology. The organism may not use every step.
Only part of this genome's gene assignments is listed here.
Class: Metabolism > Metabolism of terpenoids and polyketides

[Reactions]
  dTDP-glucose => dTDP-4-oxo-6-deoxy-D-glucose. dTDP-glucose <=> dTDP-4-oxo-6-deoxy-D-glucose + H2O (R06513, EC 4.2.1.46). Catalysed by dTDP-glucose 4,6-dehydratase: rfbB (VX159_08720).
